Organism: Ananas comosus
Source: MapMan bin assignment (PLAZA 5.0)

Component PYL/RCAR (8):
Aco015194, Aco031882, LOC109717557, Aco005513, LOC109727857, LOC109713936, Aco025805, LOC109710912

Regulatory phosphatase component (3):
- LOC109717479 (probable protein phosphatase 2C 50)
- LOC109716365 (probable protein phosphatase 2C 50)
- LOC109722031 (probable protein phosphatase 2C 6)

MapMan bin: Phytohormone action > abscisic acid > perception and signalling > receptor activities > cytoplasm-localized receptor complex
Identifier: 11.1.2.1.1
Parent bin: Phytohormone action > abscisic acid > perception and signalling > receptor activities
Child terms with annotated genes: Phytohormone action > abscisic acid > perception and signalling > receptor activities > cytoplasm-localized receptor complex > receptor component PYL/RCAR (8); Phytohormone action > abscisic acid > perception and signalling > receptor activities > cytoplasm-localized receptor complex > regulatory phosphatase component (3)
